Organism: Pelistega europaea. Proteins placed by automatic annotation (unreviewed entries).

Sub-pathway: phenylpyruvate from prephenate
Step 1 of 1: prephenate dehydratase (EC 4.2.1.51); chorismate mutase (EC 5.4.99.5). Genes: pheA (HKX40_08775, A0A7Y4P572)
  prephenate + H(+) = 3-phenylpyruvate + CO2 + H2O [RHEA:21648]
  chorismate = prephenate [RHEA:13897]

Pathway: L-phenylalanine biosynthesis (amino-acid biosynthesis) in Pelistega europaea.
